L-lysine biosynthesis via DAP pathway in Truepera radiovictrix DSM 17093

Class: Amino-acid biosynthesis. Proteins placed by automatic annotation (unreviewed entries).

Sub-pathway: (S)-tetrahydrodipicolinate from L-aspartate
Step 1 of 4: aspartate kinase (EC 2.7.2.4). Genes: Trad_0977 (D7CUW5)
  L-aspartate + ATP = 4-phospho-L-aspartate + ADP [RHEA:23776]
Step 2 of 4: aspartate-semialdehyde dehydrogenase (EC 1.2.1.11). Genes: asd (Trad_0289, D7CR29)
  L-aspartate 4-semialdehyde + phosphate + NADP(+) = 4-phospho-L-aspartate + NADPH + H(+) [RHEA:24284]
Step 3 of 4: 4-hydroxy-tetrahydrodipicolinate synthase (EC 4.3.3.7). Genes: dapA (Trad_1893, D7CQM5)
  L-aspartate 4-semialdehyde + pyruvate = (2S,4S)-4-hydroxy-2,3,4,5-tetrahydrodipicolinate + H2O + H(+) [RHEA:34171]

Sub-pathway: L-lysine from DL-2,6-diaminopimelate
Step 1 of 1: diaminopimelate decarboxylase (EC 4.1.1.20). Genes: lysA (Trad_0134, D7CXF2)
  meso-2,6-diaminopimelate + H(+) = L-lysine + CO2 [RHEA:15101]

Sub-pathway: LL-2,6-diaminopimelate from (S)-tetrahydrodipicolinate (succinylase route)
Step 3 of 3: succinyl-diaminopimelate desuccinylase (EC 3.5.1.18). Genes: Trad_2585 (D7CUA6)
  N-succinyl-(2S,6S)-2,6-diaminopimelate + H2O = (2S,6S)-2,6-diaminopimelate + succinate [RHEA:22608]
